A KEGG organism pathway
Organism: Shewanella polaris (Prokaryotes > Bacteria > other Gammaproteobacteria > Shewanella)
Projected from a reference pathway through KEGG orthologs, so not all of it need apply to this organism.

## Reactions
* D-Mannose 6-phosphate <=> D-Mannose 1-phosphate (R01818, EC 5.4.2.8). Catalysed by phosphomannomutase: FH971_09145.
* D-Fructose => D-Fructose 6-phosphate. ATP + D-Fructose <=> ADP + D-Fructose 6-phosphate (R00760, EC 2.7.1.4). Catalysed by fructokinase: FH971_10450, FH971_13065.
* D-Fructose 1,6-bisphosphate => D-Fructose 6-phosphate. D-Fructose 1,6-bisphosphate + H2O <=> D-Fructose 6-phosphate + Orthophosphate (R00762, EC 3.1.3.11). Catalysed by fructose-1,6-bisphosphatase I: FH971_02545.
* D-Fructose 1,6-bisphosphate <=> D-Glyceraldehyde 3-phosphate. D-Fructose 1,6-bisphosphate <=> Glycerone phosphate + D-Glyceraldehyde 3-phosphate (R01068, EC 4.1.2.13). Catalysed by fructose-bisphosphate aldolase, class II: FH971_16655.
* D-Glyceraldehyde 3-phosphate <=> Glycerone phosphate (R01015, EC 5.3.1.1). Catalysed by triosephosphate isomerase (TIM): FH971_15125.
* D-Fructose 1-phosphate <=> Glycerone phosphate + D-Glyceraldehyde (R02568, EC 4.1.2.13). Catalysed by fructose-bisphosphate aldolase, class II: FH971_16655.
* (Alginate)n <=> Oligouronide with 4-deoxy-alpha-L-erythro-hex-4-enopyranuronosyl group (R03706, EC 4.2.2.3). Catalysed by poly(beta-D-mannuronate) lyase: FH971_04075.
* 2-(alpha-D-Mannosyl)-3-phosphoglycerate => 2-O-(alpha-D-Mannosyl)-D-glycerate. 2-(alpha-D-Mannosyl)-3-phosphoglycerate + H2O <=> 2-O-(alpha-D-Mannosyl)-D-glycerate + Orthophosphate (R05790, EC 3.1.3.70). Catalysed by mannosyl-3-phosphoglycerate phosphatase: FH971_05550.
* Mannitol <=> D-Fructose. Mannitol + NAD+ <=> D-Fructose + NADH + H+ (R00868, EC 1.1.1.67). Catalysed by mannitol 2-dehydrogenase: FH971_10455.
* D-Mannitol 1-phosphate <=> Mannitol. D-Mannitol 1-phosphate + H2O <=> Mannitol + Orthophosphate (R02167, EC 3.1.3.22). Catalysed by mannitol-1-/sugar-/sorbitol-6-/2-deoxyglucose-6-phosphatase: hxpB (FH971_18920).

Name of this pathway: Fructose and mannose metabolism - Shewanella polaris
KEGG pathway spol00051
Class: Metabolism > Carbohydrate metabolism
